Photobacterium_phosphoreum_S17_bc13__testmultiplegenomes.RAST.fbamodel (TheMEMOLab/SalmonMicrobialGenomeAtlas_SMGA): Lipopolysaccharide biosynthesis
Organism: Photobacterium phosphoreum
20 reactions and 20 genes.
The model file names no subsystems; reactions are grouped by the subsystem or pathway that their identifiers have in BiGG, VMH, KEGG or MetaCyc, so a group may be only a fragment of its pathway.

1. phosphoenolpyruvate D arabinose 5 phosphate C 1 carboxyvinyltransferase phosphate hydrolysing 2 carboxy 2 oxoethyl forming, EC 2.5.1.55, 4.1.2.16
   H2O + Phosphoenolpyruvate + D-Arabinose5-phosphate -> Phosphate + 3-Deoxy-D-manno-octulosonate8-phosphate  (cytosol_0)
   Genes: Photobacterium_phosphoreum_S17_bc13__testmultiplegenomes.RAST.CDS.1274 or Photobacterium_phosphoreum_S17_bc13__testmultiplegenomes.RAST.CDS.1362

2. 3-Deoxy-D-manno-octulosonate-8-phosphate 8-phosphohydrolase, EC 3.1.3.45
   H2O + 3-Deoxy-D-manno-octulosonate8-phosphate -> KDO + Phosphate  (cytosol_0)
   Genes: unknown gene

3. CTP:3-deoxy-D-manno-octulosonate cytidylyltransferase, EC 2.7.7.38
   CTP + KDO -> PPi + H+ + CMP-KDO  (cytosol_0)
   Genes: Photobacterium_phosphoreum_S17_bc13__testmultiplegenomes.RAST.CDS.72

4. CMP 3 deoxy D manno oct 2 ulosonate KDO lipid IVA 3 deoxy D manno oct 2 ulosonate transferase, EC 2.4.99.13
   CMP-KDO + KDO-lipid IV(A) <-> CMP + H+ + kdo2-lipid iva  (cytosol_0)
   Genes: Photobacterium_phosphoreum_S17_bc13__testmultiplegenomes.RAST.CDS.1868

5. Endotoxin Synthesis (lauroyl transferase), EC 2.3.1.-, 2.3.1.241
   kdo2-lipid iva + Dodecanoyl-ACP -> Lauroyl-KDO2-lipid IV(A) + ACP  (cytosol_0)
   Genes: Photobacterium_phosphoreum_S17_bc13__testmultiplegenomes.RAST.CDS.264

6. Endotoxin Synthesis (myristoyl transferase), EC 2.3.1.-
   Lauroyl-KDO2-lipid IV(A) + Myristoyl-ACP -> kdo2-lipid a + ACP  (cytosol_0)
   Genes: Photobacterium_phosphoreum_S17_bc13__testmultiplegenomes.RAST.CDS.1856 or Photobacterium_phosphoreum_S17_bc13__testmultiplegenomes.RAST.CDS.1855

7. CMP 3 deoxy D manno oct 2 ulosonate lipid IVA 3 deoxy D manno oct 2 ulosonate transferase, EC 2.4.99.12
   CMP-KDO + Lipid IV(A) <-> CMP + H+ + KDO-lipid IV(A)  (cytosol_0)
   Genes: Photobacterium_phosphoreum_S17_bc13__testmultiplegenomes.RAST.CDS.1868

8. ATP KDO lipid IVA 3 deoxy alpha D manno oct 2 ulopyranose 4 phosphotransferase, EC 2.7.1.166
   ATP + KDO-lipid IV(A) -> ADP + H+ + 4-O-Phospho-alpha-Kdo-(2->6)-lipid IVA  (cytosol_0)
   Genes: Photobacterium_phosphoreum_S17_bc13__testmultiplegenomes.RAST.CDS.1869

9. D glycero beta D manno heptose 7 phosphate aldose ketose isomerase, EC 5.3.1.28
   Sedoheptulose7-phosphate <-> D-Glycero-D-manno-heptose7-phosphate  (cytosol_0)
   Genes: Photobacterium_phosphoreum_S17_bc13__testmultiplegenomes.RAST.CDS.1412

10. ATP D glycero beta D manno heptose 7 phosphate 1 phosphotransferase, EC 2.7.1.167
   ATP + D-Glycero-D-manno-heptose7-phosphate -> ADP + H+ + D-Glycero-D-manno-heptose1-7-bisphosphate  (cytosol_0)
   Genes: Photobacterium_phosphoreum_S17_bc13__testmultiplegenomes.RAST.CDS.2405 or Photobacterium_phosphoreum_S17_bc13__testmultiplegenomes.RAST.CDS.2405

11. D glycero beta D manno heptose 1 7 bisphosphate 7 phosphohydrolase, EC 3.1.3.82
   H2O + D-Glycero-D-manno-heptose1-7-bisphosphate -> Phosphate + D-Glycero-D-manno-heptose1-phosphate  (cytosol_0)
   Genes: Photobacterium_phosphoreum_S17_bc13__testmultiplegenomes.RAST.CDS.1425

12. ATP D glycero beta D manno heptose 1 phosphate adenylyltransferase, EC 2.7.7.70
   ATP + D-Glycero-D-manno-heptose1-phosphate -> PPi + ADP-D-glycero-D-manno-heptose  (cytosol_0)
   Genes: Photobacterium_phosphoreum_S17_bc13__testmultiplegenomes.RAST.CDS.2405 or Photobacterium_phosphoreum_S17_bc13__testmultiplegenomes.RAST.CDS.2405

13. ADP-D-glycero-D-manno-heptose 6-epimerase, EC 5.1.3.20
   ADP-D-glycero-D-manno-heptose -> ADP-L-glycero-D-manno-heptose  (cytosol_0)
   Genes: unknown gene

14. 3 Hydroxytetradecanoly acyl carrier protein UDP N acetyl glucosamine 3 O 3 hydroxytetradecanoyltransferase, EC 2.3.1.129
   UDP-N-acetylglucosamine + H+ + HMA -> UDP-3-O-(beta-hydroxymyristoyl)-N-acetylglucosamine + ACP  (cytosol_0)
   Genes: Photobacterium_phosphoreum_S17_bc13__testmultiplegenomes.RAST.CDS.1440 or (Photobacterium_phosphoreum_S17_bc13__testmultiplegenomes.RAST.CDS.3189 or Photobacterium_phosphoreum_S17_bc13__testmultiplegenomes.RAST.CDS.1043 or Photobacterium_phosphoreum_S17_bc13__testmultiplegenomes.RAST.CDS.3188)

15. UDP 3 O 3R 3 hydroxymyristoyl N acetylglucosamine amidohydrolase, EC 3.5.1.108
   H2O + UDP-3-O-(beta-hydroxymyristoyl)-N-acetylglucosamine <-> Acetate + UDP-3-O-(beta-hydroxymyristoyl)-D-glucosamine  (cytosol_0)
   Genes: Photobacterium_phosphoreum_S17_bc13__testmultiplegenomes.RAST.CDS.1654

16. 3R 3 hydroxymyristoyl acyl carrier protein UDP 3 O 3R 3 hydroxymyristoyl alpha D glucosamine N acetyltransferase, EC 2.3.1.191
   UDP-3-O-(beta-hydroxymyristoyl)-D-glucosamine + HMA -> UDP-2,3-bis(3-hydroxytetradecanoyl)glucosamine + ACP  (cytosol_0)
   Genes: Photobacterium_phosphoreum_S17_bc13__testmultiplegenomes.RAST.CDS.1442

17. UDP 2 3 bis3 hydroxytetradecanoylglucosamine 2 3 bis 3 hydroxytetradecanoyl alpha D glucosaminyl 1 phosphate 2 3 bis3 hydroxytetradecanoyl glucosaminyltransferase, EC 2.4.1.182
   UDP-2,3-bis(3-hydroxytetradecanoyl)glucosamine + Lipid X <-> UDP + Lipid A disaccharide  (cytosol_0)
   Genes: Photobacterium_phosphoreum_S17_bc13__testmultiplegenomes.RAST.CDS.1439

18. ATP 2 3 2 3 tetrakis3 hydroxytetradecanoyl D glucosaminyl beta D 1 6 glucosaminyl alpha phosphate 4 O phosphotransferase, EC 2.7.1.130
   ATP + Lipid A disaccharide -> ADP + H+ + Lipid IV(A)  (cytosol_0)
   Genes: Photobacterium_phosphoreum_S17_bc13__testmultiplegenomes.RAST.CDS.70

19. UDP 2 3 bis3R 3 hydroxymyristoyl alpha D glucosamine 2 3 bis3R 3 hydroxymyristoyl beta D glucosaminyl 1 phosphate phosphohydrolase, EC 3.6.1.54
   H2O + UDP-2,3-bis(3-hydroxytetradecanoyl)glucosamine -> 2 H+ + UMP + Lipid X  (cytosol_0)
   Genes: Photobacterium_phosphoreum_S17_bc13__testmultiplegenomes.RAST.CDS.2966

20. D-glycero-alpha-D-manno-heptose 7-phosphate aldose-ketose-isomerase, EC 5.3.1.28
   Sedoheptulose7-phosphate <-> (5R)-5-[(1R)-1-hydroxy-2-(phosphonatooxy)ethyl]-alpha-D-lyxopyranose  (cytosol_0)
   Genes: Photobacterium_phosphoreum_S17_bc13__testmultiplegenomes.RAST.CDS.1412

Genes: Photobacterium_phosphoreum_S17_bc13__testmultiplegenomes.RAST.CDS.70, Photobacterium_phosphoreum_S17_bc13__testmultiplegenomes.RAST.CDS.1274, Photobacterium_phosphoreum_S17_bc13__testmultiplegenomes.RAST.CDS.1362, Photobacterium_phosphoreum_S17_bc13__testmultiplegenomes.RAST.CDS.2405, Photobacterium_phosphoreum_S17_bc13__testmultiplegenomes.RAST.CDS.1425, Photobacterium_phosphoreum_S17_bc13__testmultiplegenomes.RAST.CDS.1439, Photobacterium_phosphoreum_S17_bc13__testmultiplegenomes.RAST.CDS.1856, Photobacterium_phosphoreum_S17_bc13__testmultiplegenomes.RAST.CDS.1855, Photobacterium_phosphoreum_S17_bc13__testmultiplegenomes.RAST.CDS.1442, Photobacterium_phosphoreum_S17_bc13__testmultiplegenomes.RAST.CDS.1412, Photobacterium_phosphoreum_S17_bc13__testmultiplegenomes.RAST.CDS.1654, Photobacterium_phosphoreum_S17_bc13__testmultiplegenomes.RAST.CDS.72, Photobacterium_phosphoreum_S17_bc13__testmultiplegenomes.RAST.CDS.264, Photobacterium_phosphoreum_S17_bc13__testmultiplegenomes.RAST.CDS.1868, Photobacterium_phosphoreum_S17_bc13__testmultiplegenomes.RAST.CDS.1440, Photobacterium_phosphoreum_S17_bc13__testmultiplegenomes.RAST.CDS.3189, Photobacterium_phosphoreum_S17_bc13__testmultiplegenomes.RAST.CDS.1043, Photobacterium_phosphoreum_S17_bc13__testmultiplegenomes.RAST.CDS.3188, Photobacterium_phosphoreum_S17_bc13__testmultiplegenomes.RAST.CDS.2966, Photobacterium_phosphoreum_S17_bc13__testmultiplegenomes.RAST.CDS.1869